Glycerol degradation via glycerol kinase pathway in Cytospora leucostoma

Class: Polyol metabolism. Proteins placed by automatic annotation (unreviewed entries).

Other members. Genes: VPNG_06715 (A0A423WTM7)
